A KEGG organism pathway
Organism: Neopusillimonas aromaticivorans (Prokaryotes > Bacteria > Betaproteobacteria > Neopusillimonas)
Projected from a reference pathway through KEGG orthologs, so not all of it need apply to this organism.
Only part of this genome's gene assignments is listed here.

Reactions:
- Acyl phosphate + sn-Glycerol 3-phosphate => 1-Acyl-sn-glycerol 3-phosphate. Acyl phosphate + sn-Glycerol 3-phosphate <=> 1-Acyl-sn-glycerol 3-phosphate + Orthophosphate (R12241, EC 2.3.1.275). Catalysed by acyl phosphate:glycerol-3-phosphate acyltransferase: plsY (N7E01_18065).
- 1,2-Diacyl-sn-glycerol => Phosphatidate. ATP + 1,2-Diacyl-sn-glycerol <=> ADP + Phosphatidate (R02240, EC 2.7.1.107). Catalysed by diacylglycerol kinase (ATP): N7E01_16470.

This pathway is Glycerolipid metabolism - Neopusillimonas aromaticivorans.
KEGG pathway narm00561
Class: Metabolism > Lipid metabolism
